One subsystem of mmsyn_V5_bmb_sw_exnh3 (BeeAnka/EFMlrs), a genome-scale metabolic model of synthetic bacterium JCVI-Syn3A: 4 reactions and 3 genes.
The model file names no subsystems; reactions are grouped by the subsystem or pathway that their identifiers have in BiGG, VMH, KEGG or MetaCyc, so a group may be only a fragment of its pathway.

reaction | equation | compartment | EC | gene rule | PMID
Glutamyl-tRNA synthetase | ATP + L-Glutamate + tRNA(Glu) => AMP + L-Glutamyl-tRNA(Glu) + Diphosphate | cytosol | 6.1.1, 6.1.1.17, 6.1.1.24 | MMSYN1_0126 | -
NAD kinase | ATP + NAD+ => ADP + H+ + NADP+ | cytosol | 2.7.1.23 | MMSYN1_0259 | -
Riboflavin kinase | ATP + Riboflavin => ADP + FMN + H+ | cytosol | 2.7.1.26 | MMSYN1_0291 | -
FMN adenylyltransferase | ATP + FMN + H+ => FAD + Diphosphate | cytosol | 2.7.7.2 | MMSYN1_0291 | -

Subsystem: Cofactor and Prosthetic Group Biosynthesis